Carbohydrate-active enzymes of one genome, by CAZy family (locus or protein name [GenBank protein]).
Glycoside Hydrolases (GH) in 35 proteins; GlycosylTransferases (GT) in 27 proteins; Polysaccharide Lyases (PL) in 3 proteins; Carbohydrate Esterases (CE) in 3 proteins; Carbohydrate-Binding Modules (CBM) in 9 proteins

GH2
  Q785_09625 [AIP99867.1]
  Q785_10770 [AIQ00776.1]
  Q785_06785 [AIP99439.1]
  Q785_07095 [AIP99488.1]
GH3
  Q785_01645 [AIP98721.1]
GH13
  Q785_02805 [AIP98890.1]
  Q785_09655 [AIP99868.1]
GH18
  Q785_01890 [AIP98746.1]
  Q785_09145 [AIP99789.1]
  Q785_09170 [AIQ00654.1]
GH20
  Q785_09795 [AIP99885.1]
  Q785_00765 (fragment) [AIP98596.1]
GH24
  Q785_10660 [AIQ00026.1]
GH27
  Q785_01445 [AIP98692.1]
GH27+CBM35
  Q785_02870 [AIP98898.1]
GH29
  Q785_00090 [AIP98488.1]
  Q785_01665 [AIP98723.1]
GH31+CBM32
  Q785_01585 [AIP98714.1]
GH33
  Q785_09650 [AIQ00673.1]
GH73+CBM50
  Q785_06450 [AIP99392.1]
GH84
  Q785_06875 [AIP99456.1]
GH88
  Q785_09590 [AIP99861.1]
GH92
  Q785_07110 [AIP99490.1]
  Q785_03025 [AIP98924.1]
  Q785_10720 [AIQ00035.1]
GH97
  Q785_01900 [AIP98747.1]
  Q785_02195 [AIP98788.1]
GH109
  Q785_08690 [AIP99725.1]
GH125
  Q785_00165 [AIP98501.1]
GH130
  Q785_09790 [AIP99884.1]
GH154
  Q785_11775 [AIQ00183.1]
GH171
  Q785_07055 (fragment) [AIP99481.1]
GT2
  Q785_04955 [AIQ00449.1]
  Q785_05475 [AIP99261.1]
  Q785_04970 [AIP99190.1]
  Q785_05750 [AIP99299.1]
  Q785_00900 [AIP98610.1]
  Q785_01455 [AIP98694.1]
  Q785_07325 [AIP99516.1]
  Q785_05485 [AIP99263.1]
  Q785_00200 [AIP98507.1]
  Q785_00195 [AIP98506.1]
GT4
  Q785_05460 [AIQ00479.1]
  Q785_01655 [AIP98722.1]
  Q785_04975 [AIP99191.1]
  Q785_04980 [AIP99192.1]
GT5
  Q785_06335 (fragment) [AIP99372.1]
  Q785_11905 [AIQ00208.1]
GT9
  Q785_07020 [AIP99475.1]
GT19
  Q785_07295 [AIP99513.1]
GT28
  Q785_06820 [AIP99445.1]
GT30
  Q785_08530 [AIP99707.1]
GT35
  Q785_08190 [AIP99651.1]
GT51
  Q785_06285 [AIP99366.1]
  Q785_03940 [AIP99048.1]
GT119
  Q785_04825 [AIP99172.1]
  Q785_06825 [AIP99446.1]
GT122
  Q785_04965 [AIQ00451.1]
GTnc
  Q785_00085 [AIP98487.1]
PL8
  Q785_04595 [AIP99140.1]
  Q785_01660 [AIQ00290.1]
  Q785_04600 [AIP99141.1]
CE4
  Q785_10235 [AIP99946.1]
CE11
  Q785_05190 [AIP99221.1]
CE14
  Q785_00385 [AIP98535.1]
CBM20+CBM20+GH77
  Q785_09545 (fragment) [AIP99855.1]
CBM32
  Q785_04670 [AIP99149.1]
  Q785_11880 [AIQ00769.1]
CBM48+GH13
  Q785_08720 [AIP99730.1]
  Q785_10415 [AIP99981.1]
CBM50+CBM50+CBM50+CBM50
  Q785_08980 [AIQ00641.1]

Together, these records describe Ornithobacterium rhinotracheale ORT-UMN 88.